Guanine degradation in Roseovarius mucosus

Class: Purine metabolism. Proteins placed by automatic annotation (unreviewed entries).

Sub-pathway: xanthine from guanine
Step 1 of 1: guanine deaminase (EC 3.5.4.3). Genes: guaD (ROSMUCSMR3_03824, A0A1V0RU30)
  guanine + H2O + H(+) = xanthine + NH4(+) [RHEA:14665]
